Organism: Piaya cayana. Proteins placed by automatic annotation (unreviewed entries).

Member: palmitoyl-CoA hydrolase (EC 3.1.2.2). Genes: Acot11 (PIACAY_R11950, A0A850XAQ7)
  hexadecanoyl-CoA + H2O = hexadecanoate + CoA + H(+) [RHEA:16645]
  tetradecanoyl-CoA + H2O = tetradecanoate + CoA + H(+) [RHEA:40119]
  dodecanoyl-CoA + H2O = dodecanoate + CoA + H(+) [RHEA:30135]
  butanoyl-CoA + H2O = butanoate + CoA + H(+) [RHEA:40111]
Other members. Genes: Tmem189 (PIACAY_R11810, A0A850WL37)

Pathway: fatty acid metabolism (lipid metabolism) in Piaya cayana.
